phaeogem Pylaiella littoralis: L-asparagine degradation III (mammalian)
Organism: Pylaiella littoralis
3 reactions and 8 genes.

1. N4-(beta-N-Acetyl-D-glucosaminyl)-L-asparagine amidohydrolase
   N4-(β-N-acetyl-D-glucosaminyl)-L-asparagine + H2O -> L-aspartate + H+ + N-acetyl-β-glucosaminylamine  (cytosol)
   Genes: (P_littoralis_Contig8_171_1) or (P_littoralis_Contig589_12_4)

2. L-Aspartate:2-oxoglutarate aminotransferase
   L-aspartate + 2-oxoglutarate <-> oxaloacetate + L-glutamate  (cytosol)
   Genes: (P_littoralis_Contig159_52_1) or (P_littoralis_Contig239_5_1) or (P_littoralis_Contig1455_8_1) or (P_littoralis_Contig97_93_2) or (P_littoralis_Contig116_118_4)

3. L-Asparagine amidohydrolase
   L-asparagine + H2O -> L-aspartate + ammonium  (cytosol)
   Genes: P_littoralis_Contig387_6_1

Genes: P_littoralis_Contig8_171_1, P_littoralis_Contig589_12_4, P_littoralis_Contig159_52_1, P_littoralis_Contig239_5_1, P_littoralis_Contig1455_8_1, P_littoralis_Contig97_93_2, P_littoralis_Contig116_118_4, P_littoralis_Contig387_6_1